1-deoxy-D-xylulose 5-phosphate biosynthesis in Sulfoacidibacillus thermotolerans

Class: Metabolic intermediate biosynthesis. Proteins placed by automatic annotation (unreviewed entries).

Sub-pathway: 1-deoxy-D-xylulose 5-phosphate from D-glyceraldehyde 3-phosphate and pyruvate
Step 1 of 1: 1-deoxy-D-xylulose-5-phosphate synthase (EC 2.2.1.7). Genes: dxs (BM613_01405, A0A2U3DCL1)
  D-glyceraldehyde 3-phosphate + pyruvate + H(+) = 1-deoxy-D-xylulose 5-phosphate + CO2 [RHEA:12605]
